L-leucine degradation in Darwinula stevensoni

Class: Amino-acid degradation. Proteins placed by automatic annotation (unreviewed entries).

Sub-pathway: (S)-3-hydroxy-3-methylglutaryl-CoA from 3-isovaleryl-CoA
Step 1 of 3: isovaleryl-CoA dehydrogenase (EC 1.3.8.4); short-chain acyl-CoA dehydrogenase (EC 1.3.8.1). Genes: DSTB1V02_LOCUS5900 (A0A7R8XF33)
  3-methylbutanoyl-CoA + oxidized [electron-transfer flavoprotein] + H(+) = 3-methylbut-2-enoyl-CoA + reduced [electron-transfer flavoprotein] [RHEA:12276]
  pentanoyl-CoA + oxidized [electron-transfer flavoprotein] + H(+) = (2E)-pentenoyl-CoA + reduced [electron-transfer flavoprotein] [RHEA:43456]
  butanoyl-CoA + oxidized [electron-transfer flavoprotein] + H(+) = (2E)-butenoyl-CoA + reduced [electron-transfer flavoprotein] [RHEA:24004]
  hexanoyl-CoA + oxidized [electron-transfer flavoprotein] + H(+) = (2E)-hexenoyl-CoA + reduced [electron-transfer flavoprotein] [RHEA:43464]
Step 2 of 3: methylcrotonoyl-CoA carboxylase (EC 6.4.1.4). Genes: DSTB1V02_LOCUS11148 (A0A7R9AC63), DSTB1V02_LOCUS12583 (A0A7R9AEK6), DSTB1V02_LOCUS12333 (A0A7R9AEV8), DSTB1V02_LOCUS13114 (A0A7R9AG98), DSTB1V02_LOCUS11062 (A0A7R9FQH3)
  3-methylbut-2-enoyl-CoA + hydrogencarbonate + ATP = 3-methyl-(2E)-glutaconyl-CoA + ADP + phosphate + H(+) [RHEA:13589]
